30128.t000013 targets
Ricinus communis, PlantRegMap

Method: promoter motif matches that lie in conserved elements or pass the FunTFBS conservation filter

Targets with a functional binding site (FunTFBS) (19):
29869.t000045, 29596.t000018, 30170.t000521, 29917.t000024, 29844.t000096, 29548.t000001, 30190.t000295, 29983.t000167, 29739.t000013, 28256.t000005, 30170.t000316, 30162.t000035, 29908.t000190, 28327.t000001, 29830.t000001, 29668.t000013, 29887.t000002, 30128.t000226, 30188.t000001

Targets with a motif in a conserved element (29):
27985.t000045, 29980.t000003, 29647.t000018, 29620.t000028, 29930.t000002, 29864.t000008, 30147.t000557, 30170.t000060, 29929.t000064, 29827.t000096, 29869.t000052, 29660.t000026, 30068.t000015, 29822.t000148, 29703.t000037, 29983.t000107, 30190.t000526, 29850.t000005, 29751.t000080, 30076.t000035, 27524.t000001, 29737.t000049, 29770.t000011, 29983.t000106, 30190.t000504,
29235.t000010, 28098.t000007, 30063.t000056, 29804.t000017
